Protein biosynthesis > translation initiation > Pre-Initiation Complex (PIC) module > eIF3 mRNA-to-PIC binding complex
Ananas comosus, MapMan bin assignment (PLAZA 5.0)

Identifier: 17.4.1.3
Parent bin: Protein biosynthesis > translation initiation > Pre-Initiation Complex (PIC) module
Child terms with annotated genes: Protein biosynthesis > translation initiation > Pre-Initiation Complex (PIC) module > eIF3 mRNA-to-PIC binding complex > component eIF3a (1); Protein biosynthesis > translation initiation > Pre-Initiation Complex (PIC) module > eIF3 mRNA-to-PIC binding complex > component eIF3j (4); Protein biosynthesis > translation initiation > Pre-Initiation Complex (PIC) module > eIF3 mRNA-to-PIC binding complex > component eIF3k (1); Protein biosynthesis > translation initiation > Pre-Initiation Complex (PIC) module > eIF3 mRNA-to-PIC binding complex > component eIF3l (1); Protein biosynthesis > translation initiation > Pre-Initiation Complex (PIC) module > eIF3 mRNA-to-PIC binding complex > component eIF3m (1); Protein biosynthesis > translation initiation > Pre-Initiation Complex (PIC) module > eIF3 mRNA-to-PIC binding complex > component eIF3b (1); Protein biosynthesis > translation initiation > Pre-Initiation Complex (PIC) module > eIF3 mRNA-to-PIC binding complex > component eIF3c (1); Protein biosynthesis > translation initiation > Pre-Initiation Complex (PIC) module > eIF3 mRNA-to-PIC binding complex > component eIF3d (1); Protein biosynthesis > translation initiation > Pre-Initiation Complex (PIC) module > eIF3 mRNA-to-PIC binding complex > component eIF3e (1); Protein biosynthesis > translation initiation > Pre-Initiation Complex (PIC) module > eIF3 mRNA-to-PIC binding complex > component eIF3f (1); Protein biosynthesis > translation initiation > Pre-Initiation Complex (PIC) module > eIF3 mRNA-to-PIC binding complex > component eIF3g (1); Protein biosynthesis > translation initiation > Pre-Initiation Complex (PIC) module > eIF3 mRNA-to-PIC binding complex > component eIF3h (1); Protein biosynthesis > translation initiation > Pre-Initiation Complex (PIC) module > eIF3 mRNA-to-PIC binding complex > component eIF3i (1)

Protein biosynthesis > translation initiation > Pre-Initiation Complex (PIC) module > eIF3 mRNA-to-PIC binding complex > component eIF3a (1):
LOC109724919

Protein biosynthesis > translation initiation > Pre-Initiation Complex (PIC) module > eIF3 mRNA-to-PIC binding complex > component eIF3j (4):
- Aco015120
- Aco003243
- LOC109728448 (eukaryotic translation initiation factor 3 subunit J-like)
- LOC109713098 (eukaryotic translation initiation factor 3 subunit J-like)

Protein biosynthesis > translation initiation > Pre-Initiation Complex (PIC) module > eIF3 mRNA-to-PIC binding complex > component eIF3k (1):
Aco003992

Protein biosynthesis > translation initiation > Pre-Initiation Complex (PIC) module > eIF3 mRNA-to-PIC binding complex > component eIF3l (1):
Aco010783

Protein biosynthesis > translation initiation > Pre-Initiation Complex (PIC) module > eIF3 mRNA-to-PIC binding complex > component eIF3m (1):
- LOC109726799 (eukaryotic translation initiation factor 3 subunit M-like)

Protein biosynthesis > translation initiation > Pre-Initiation Complex (PIC) module > eIF3 mRNA-to-PIC binding complex > component eIF3b (1):
Aco018839

Protein biosynthesis > translation initiation > Pre-Initiation Complex (PIC) module > eIF3 mRNA-to-PIC binding complex > component eIF3c (1):
Aco023822

Protein biosynthesis > translation initiation > Pre-Initiation Complex (PIC) module > eIF3 mRNA-to-PIC binding complex > component eIF3d (1):
- LOC109717456 (eukaryotic translation initiation factor 3 subunit D)

Protein biosynthesis > translation initiation > Pre-Initiation Complex (PIC) module > eIF3 mRNA-to-PIC binding complex > component eIF3e (1):
Aco000619

Protein biosynthesis > translation initiation > Pre-Initiation Complex (PIC) module > eIF3 mRNA-to-PIC binding complex > component eIF3f (1):
- LOC109727905 (eukaryotic translation initiation factor 3 subunit F)

Protein biosynthesis > translation initiation > Pre-Initiation Complex (PIC) module > eIF3 mRNA-to-PIC binding complex > component eIF3g (1):
LOC109725779

Protein biosynthesis > translation initiation > Pre-Initiation Complex (PIC) module > eIF3 mRNA-to-PIC binding complex > component eIF3h (1):
- Aco016097

Protein biosynthesis > translation initiation > Pre-Initiation Complex (PIC) module > eIF3 mRNA-to-PIC binding complex > component eIF3i (1):
LOC109721823
